A KEGG organism pathway
Organism: Neisseria brasiliensis (Prokaryotes > Bacteria > Betaproteobacteria > Neisseria)
Projected from a reference pathway through KEGG orthologs, so not all of it need apply to this organism.

## Interactions and regulation (reference wiring, genes placed by orthology)
Key: -> activation, -| inhibition, => induced expression, =| repressed expression, --- binding, -+- dissociation, ..> indirect effect, -/- lost interaction, ... state change.
Sulfate/Thiosulfate is linked to the complex of cysA + cysW + cysT + GJV52_00185 [cysP]/GJV52_00190 [cysP] (relation type not given)
Orthophosphate is linked to the complex of pstB + pstA + pstC + pstS (relation type not given)
Capsular polysaccharide is linked to the complex of GJV52_06975 [kpsM] + GJV52_06980 [kpsT] + ctrB (relation type not given)
Molybdate is linked to the complex of GJV52_01005 [modC] + modB + modA (relation type not given)
L-Cystine is linked to the complex of GJV52_11945 [tcyC] + GJV52_11940 [tcyB] + GJV52_11935 [tcyA] (relation type not given)
Lipoprotein is linked to the complex of lolD + GJV52_00275 [lolC_E_F] (relation type not given)
Putrescine is linked to the complex of GJV52_10880 [potI] + potA + GJV52_02645 [potF]/GJV52_08520 [potF] + GJV52_10885 [potH] (relation type not given)
Lipopolysaccharide is linked to the complex of lptB + lptG + lptF (relation type not given)
D-Methionine is linked to the complex of GJV52_09075 [metN] + GJV52_09070 [metI] + GJV52_09065 [metQ] (relation type not given)
Phospholipid is linked to the complex of GJV52_06790 [mlaF] + mlaE + GJV52_06770 [mlaC]/GJV52_12905 [mlaC] + mlaD + GJV52_06765 [mlaB] (relation type not given)

## Genes
GJV52_00185: sulfate ABC transporter substrate-binding protein [K02048]
GJV52_00190: sulfate ABC transporter substrate-binding protein [K02048]
cysT (GJV52_11655): sulfate ABC transporter permease subunit CysT [K02046]
cysW (GJV52_11650): sulfate ABC transporter permease subunit CysW [K02047]
cysA (GJV52_11645): sulfate ABC transporter ATP-binding protein [K02045; EC 7.3.2.3]
modA (GJV52_01015): molybdate ABC transporter substrate-binding protein [K02020]
modB (GJV52_01010): molybdate ABC transporter permease subunit [K02018]
GJV52_01005: ATP-binding cassette domain-containing protein [K02017; EC 7.3.2.5]
GJV52_02645: polyamine ABC transporter substrate-binding protein [K11073]
GJV52_08520: extracellular solute-binding protein [K11073]
GJV52_10880: ABC transporter permease subunit [K11074]
GJV52_10885: ABC transporter permease subunit [K11075]
potA (GJV52_10890): polyamine ABC transporter ATP-binding protein [K11076; EC 7.6.2.16]
GJV52_06770: transporter [K07323]
GJV52_12905: ABC transporter substrate-binding protein [K07323]
mlaD (GJV52_06775): outer membrane lipid asymmetry maintenance protein MlaD [K02067]
mlaE (GJV52_06780): lipid asymmetry maintenance ABC transporter permease subunit MlaE [K02066]
GJV52_06765: STAS domain-containing protein [K07122]
GJV52_06790: ATP-binding cassette domain-containing protein [K02065]
pstS (GJV52_00535): phosphate ABC transporter substrate-binding protein PstS [K02040]
pstC (GJV52_00540): phosphate ABC transporter permease subunit PstC [K02037]
pstA (GJV52_00545): phosphate ABC transporter permease PstA [K02038]
pstB (GJV52_00550): phosphate ABC transporter ATP-binding protein PstB [K02036; EC 7.3.2.1]
GJV52_11935: transporter substrate-binding domain-containing protein [K02424]
GJV52_11940: ABC transporter permease subunit [K10009]
GJV52_11945: ATP-binding cassette domain-containing protein [K10010; EC 7.4.2.1]
GJV52_09065: hypothetical protein [K02073]
GJV52_09070: ABC transporter permease subunit [K02072]
GJV52_09075: ATP-binding cassette domain-containing protein [K02071]
GJV52_08045: ABC transporter substrate-binding protein [K13893]
GJV52_01440: ABC transporter permease subunit [K13894]
GJV52_01430: ABC transporter permease subunit [K13895]
GJV52_01420: dipeptide ABC transporter ATP-binding protein [K13896]
ctrB (GJV52_06970): capsule polysaccharide export protein CtrB [K10107]
GJV52_06975: ABC transporter permease [K09688]
GJV52_06980: ATP-binding cassette domain-containing protein [K09689; EC 7.6.2.12]
GJV52_00275: lipoprotein-releasing ABC transporter permease subunit [K09808]
lolD (GJV52_00270): lipoprotein-releasing ABC transporter ATP-binding protein LolD [K09810; EC 7.6.2.-]
lptF (GJV52_08825): LPS export ABC transporter permease LptF [K07091]
lptG (GJV52_08830): LPS export ABC transporter permease LptG [K11720]
lptB (GJV52_04125): LPS export ABC transporter ATP-binding protein [K06861; EC 7.5.2.5]
GJV52_02210: ABC transporter permease subunit [K19341]
GJV52_02215: ATP-binding cassette domain-containing protein [K19340]
ftsX (GJV52_05685): cell division protein FtsX [K09811]
ftsE (GJV52_05690): cell division ATP-binding protein FtsE [K09812]
GJV52_09525: ATP-binding cassette domain-containing protein [K14698; EC 7.-.-.-]
msbA (GJV52_07310): lipid A export permease/ATP-binding protein MsbA [K11085; EC 7.5.2.6]
GJV52_05170: ATP-binding cassette domain-containing protein [K18893]
cydC (GJV52_12250): thiol reductant ABC exporter subunit CydC [K16012]
cydD (GJV52_12245): thiol reductant ABC exporter subunit CydD [K16013]
macB (GJV52_02475): MacB family efflux pump subunit [K05685; EC 7.6.2.-]
GJV52_02560: multidrug ABC transporter permease/ATP-binding protein [K06159]
GJV52_00480: ATP-binding cassette domain-containing protein [K02471]

Name of this pathway: ABC transporters - Neisseria brasiliensis
KEGG pathway nbl02010
Class: Environmental Information Processing > Membrane transport
